Target: Phf21a
Organism: Mus musculus (translated from human by orthology)
Identifier: A0A1C7ZN08

Regulation collected from pathway and interaction resources:
- Epas1 (Endothelial PAS domain-containing protein 1) regulates transcription of Phf21a [PAZAR; PMID 20061373]
- Foxp3 (Forkhead box protein P3) regulates transcription of Phf21a [HTRIdb; PMID 20554955]
- Binding partners, no direction known: Banp [HuRI, IntAct; PMID 25416956, 31515488, 32296183]; Fhl2 [HINT, HuRI, IntAct; PMID 33961781, 32296183]; Fhl3 [HuRI, IntAct; PMID 25416956, 31515488, 32296183]; Hdac1 [HINT, HPRD, SPIKE; PMID 15325272, 23752268, 33961781, 35271311, 16189514]; Hdac2 [HINT, HPRD; PMID 15325272, 21258344, 23752268, 35271311]; Hmg20b [HINT, HPRD; PMID 15325272, 33961781]; Lpxn [HPRD, SPIKE; PMID 16189514]; Nup62 [HINT, HuRI, IntAct; PMID 33961781, 25416956, 31515488, 32296183]; Rcor1 [HINT, HPRD; PMID 15325272, 26751641, 33961781]